MapMan bin: Enzyme classification (part 2 of 2)
Species: Phyllostachys edulis
Database: MapMan bin assignment (PLAZA 5.0)
Identifier: 50
Child terms with annotated genes: Enzyme classification > EC_1 oxidoreductases (764); Enzyme classification > EC_2 transferases (1398); Enzyme classification > EC_3 hydrolases (432); Enzyme classification > EC_4 lyases (75); Enzyme classification > EC_5 isomerases (40); Enzyme classification > EC_6 ligases (31)

Enzyme classification > EC_2 transferases, continued:
PH02Gene25465, PH02Gene25474, PH02Gene25524, PH02Gene25535, PH02Gene25536, PH02Gene25559, PH02Gene25564, PH02Gene25572, PH02Gene25641, PH02Gene25653, PH02Gene25725, PH02Gene25769, PH02Gene25810, PH02Gene25811, PH02Gene25817, PH02Gene25818, PH02Gene25854, PH02Gene25903, PH02Gene25904, PH02Gene25961, PH02Gene26023, PH02Gene26070, PH02Gene26230, PH02Gene26288, PH02Gene26315,
PH02Gene26356, PH02Gene26404, PH02Gene26471, PH02Gene26476, PH02Gene26573, PH02Gene26607, PH02Gene26609, PH02Gene26621, PH02Gene26653, PH02Gene26654, PH02Gene26658, PH02Gene26703, PH02Gene26715, PH02Gene26768, PH02Gene26804, PH02Gene26845, PH02Gene26885, PH02Gene26962, PH02Gene26972, PH02Gene27089, PH02Gene27090, PH02Gene27096, PH02Gene27099, PH02Gene27103, PH02Gene27162,
PH02Gene27171, PH02Gene27202, PH02Gene27416, PH02Gene27456, PH02Gene27468, PH02Gene27479, PH02Gene27510, PH02Gene27512, PH02Gene27556, PH02Gene27559, PH02Gene27579, PH02Gene27593, PH02Gene27702, PH02Gene27704, PH02Gene27706, PH02Gene27721, PH02Gene27924, PH02Gene28097, PH02Gene28112, PH02Gene28119, PH02Gene28125, PH02Gene28129, PH02Gene28159, PH02Gene28178, PH02Gene28264,
PH02Gene28431, PH02Gene28482, PH02Gene28585, PH02Gene28611, PH02Gene28661, PH02Gene28745, PH02Gene28756, PH02Gene28782, PH02Gene28806, PH02Gene28807, PH02Gene28827, PH02Gene28831, PH02Gene28863, PH02Gene28865, PH02Gene28880, PH02Gene28909, PH02Gene28912, PH02Gene28946, PH02Gene28952, PH02Gene28979, PH02Gene28990, PH02Gene29038, PH02Gene29093, PH02Gene29094, PH02Gene29095,
PH02Gene29097, PH02Gene29098, PH02Gene29142, PH02Gene29212, PH02Gene29235, PH02Gene29272, PH02Gene29275, PH02Gene29361, PH02Gene29463, PH02Gene29464, PH02Gene29607, PH02Gene29633, PH02Gene29634, PH02Gene29641, PH02Gene29664, PH02Gene29687, PH02Gene29697, PH02Gene29707, PH02Gene29732, PH02Gene29840, PH02Gene29843, PH02Gene30003, PH02Gene30066, PH02Gene30156, PH02Gene30169,
PH02Gene30201, PH02Gene30202, PH02Gene30263, PH02Gene30305, PH02Gene30306, PH02Gene30309, PH02Gene30331, PH02Gene30415, PH02Gene30417, PH02Gene30418, PH02Gene30503, PH02Gene30506, PH02Gene30524, PH02Gene30526, PH02Gene30569, PH02Gene30601, PH02Gene30606, PH02Gene30624, PH02Gene30686, PH02Gene30704, PH02Gene30775, PH02Gene30790, PH02Gene30791, PH02Gene30794, PH02Gene30799,
PH02Gene30801, PH02Gene30860, PH02Gene30861, PH02Gene30866, PH02Gene30868, PH02Gene30898, PH02Gene30987, PH02Gene30988, PH02Gene31098, PH02Gene31115, PH02Gene31134, PH02Gene31161, PH02Gene31162, PH02Gene31163, PH02Gene31193, PH02Gene31221, PH02Gene31224, PH02Gene31269, PH02Gene31361, PH02Gene31368, PH02Gene31373, PH02Gene31486, PH02Gene31488, PH02Gene31489, PH02Gene31609,
PH02Gene31611, PH02Gene31872, PH02Gene32047, PH02Gene32092, PH02Gene32151, PH02Gene32153, PH02Gene32168, PH02Gene32190, PH02Gene32218, PH02Gene32257, PH02Gene32358, PH02Gene32376, PH02Gene32379, PH02Gene32388, PH02Gene32506, PH02Gene32550, PH02Gene32555, PH02Gene32606, PH02Gene32672, PH02Gene32725, PH02Gene32963, PH02Gene33047, PH02Gene33048, PH02Gene33049, PH02Gene33050,
PH02Gene33051, PH02Gene33053, PH02Gene33055, PH02Gene33060, PH02Gene33103, PH02Gene33439, PH02Gene33449, PH02Gene33516, PH02Gene33519, PH02Gene33601, PH02Gene33640, PH02Gene33641, PH02Gene33658, PH02Gene33662, PH02Gene33666, PH02Gene33668, PH02Gene33672, PH02Gene33704, PH02Gene33705, PH02Gene33727, PH02Gene33771, PH02Gene33899, PH02Gene33907, PH02Gene33973, PH02Gene33979,
PH02Gene33982, PH02Gene33983, PH02Gene34048, PH02Gene34100, PH02Gene34144, PH02Gene34299, PH02Gene34346, PH02Gene34364, PH02Gene34404, PH02Gene34474, PH02Gene34517, PH02Gene34609, PH02Gene34611, PH02Gene34612, PH02Gene34691, PH02Gene34695, PH02Gene34735, PH02Gene34737, PH02Gene34738, PH02Gene34825, PH02Gene34826, PH02Gene34827, PH02Gene34828, PH02Gene34883, PH02Gene34884,
PH02Gene34885, PH02Gene34886, PH02Gene34887, PH02Gene34888, PH02Gene34925, PH02Gene34949, PH02Gene34950, PH02Gene35003, PH02Gene35008, PH02Gene35038, PH02Gene35078, PH02Gene35111, PH02Gene35207, PH02Gene35275, PH02Gene35325, PH02Gene35366, PH02Gene35385, PH02Gene35431, PH02Gene35432, PH02Gene35442, PH02Gene35472, PH02Gene35488, PH02Gene35497, PH02Gene35667, PH02Gene35698,
PH02Gene35701, PH02Gene35702, PH02Gene35703, PH02Gene35773, PH02Gene35778, PH02Gene35779, PH02Gene35780, PH02Gene35918, PH02Gene35919, PH02Gene35922, PH02Gene35925, PH02Gene35928, PH02Gene35933, PH02Gene35953, PH02Gene35955, PH02Gene35992, PH02Gene36042, PH02Gene36046, PH02Gene36151, PH02Gene36314, PH02Gene36322, PH02Gene36324, PH02Gene36325, PH02Gene36327, PH02Gene36401,
PH02Gene36416, PH02Gene36593, PH02Gene36624, PH02Gene36711, PH02Gene36725, PH02Gene36740, PH02Gene36759, PH02Gene36765, PH02Gene36772, PH02Gene36818, PH02Gene36879, PH02Gene36880, PH02Gene36913, PH02Gene36954, PH02Gene36956, PH02Gene37016, PH02Gene37043, PH02Gene37098, PH02Gene37146, PH02Gene37151, PH02Gene37159, PH02Gene37225, PH02Gene37271, PH02Gene37365, PH02Gene37422,
PH02Gene37491, PH02Gene37663, PH02Gene37696, PH02Gene37794, PH02Gene37855, PH02Gene37869, PH02Gene37900, PH02Gene37930, PH02Gene38022, PH02Gene38038, PH02Gene38084, PH02Gene38188, PH02Gene38271, PH02Gene38440, PH02Gene38478, PH02Gene38479, PH02Gene38487, PH02Gene38613, PH02Gene38615, PH02Gene38631, PH02Gene38657, PH02Gene38727, PH02Gene38764, PH02Gene38784, PH02Gene38811,
PH02Gene38858, PH02Gene38904, PH02Gene38920, PH02Gene38962, PH02Gene39109, PH02Gene39112, PH02Gene39150, PH02Gene39202, PH02Gene39218, PH02Gene39260, PH02Gene39261, PH02Gene39340, PH02Gene39361, PH02Gene39427, PH02Gene39463, PH02Gene39468, PH02Gene39505, PH02Gene39529, PH02Gene39530, PH02Gene39531, PH02Gene39550, PH02Gene39568, PH02Gene39605, PH02Gene39619, PH02Gene39706,
PH02Gene39793, PH02Gene39841, PH02Gene39926, PH02Gene39981, PH02Gene40025, PH02Gene40046, PH02Gene40116, PH02Gene40151, PH02Gene40162, PH02Gene40191, PH02Gene40215, PH02Gene40240, PH02Gene40315, PH02Gene40389, PH02Gene40400, PH02Gene40405, PH02Gene40463, PH02Gene40470, PH02Gene40561, PH02Gene40568, PH02Gene40593, PH02Gene40610, PH02Gene40611, PH02Gene40612, PH02Gene40614,
PH02Gene40615, PH02Gene40655, PH02Gene40712, PH02Gene40729, PH02Gene40772, PH02Gene40804, PH02Gene40830, PH02Gene40859, PH02Gene40860, PH02Gene40913, PH02Gene40921, PH02Gene40975, PH02Gene41034, PH02Gene41041, PH02Gene41119, PH02Gene41125, PH02Gene41176, PH02Gene41190, PH02Gene41244, PH02Gene41255, PH02Gene41257, PH02Gene41259, PH02Gene41260, PH02Gene41261, PH02Gene41262,
PH02Gene41293, PH02Gene41497, PH02Gene41539, PH02Gene41568, PH02Gene41667, PH02Gene41669, PH02Gene41676, PH02Gene41698, PH02Gene41699, PH02Gene41730, PH02Gene41732, PH02Gene41739, PH02Gene41780, PH02Gene41813, PH02Gene41864, PH02Gene41872, PH02Gene41874, PH02Gene41881, PH02Gene41890, PH02Gene41891, PH02Gene41892, PH02Gene41893, PH02Gene41963, PH02Gene42138, PH02Gene42139,
PH02Gene42210, PH02Gene42236, PH02Gene42248, PH02Gene42252, PH02Gene42253, PH02Gene42275, PH02Gene42302, PH02Gene42327, PH02Gene42388, PH02Gene42432, PH02Gene42466, PH02Gene42471, PH02Gene42472, PH02Gene42473, PH02Gene42505, PH02Gene42519, PH02Gene42556, PH02Gene42559, PH02Gene42563, PH02Gene42606, PH02Gene42634, PH02Gene42676, PH02Gene42721, PH02Gene42879, PH02Gene42897,
PH02Gene42912, PH02Gene42922, PH02Gene42927, PH02Gene42942, PH02Gene43151, PH02Gene43208, PH02Gene43239, PH02Gene43255, PH02Gene43312, PH02Gene43341, PH02Gene43367, PH02Gene43384, PH02Gene43395, PH02Gene43444, PH02Gene43548, PH02Gene43654, PH02Gene43656, PH02Gene43674, PH02Gene43677, PH02Gene43679, PH02Gene43740, PH02Gene43759, PH02Gene43791, PH02Gene43877, PH02Gene43928,
PH02Gene43939, PH02Gene43940, PH02Gene43970, PH02Gene43984, PH02Gene44052, PH02Gene44056, PH02Gene44060, PH02Gene44061, PH02Gene44066, PH02Gene44074, PH02Gene44103, PH02Gene44113, PH02Gene44201, PH02Gene44265, PH02Gene44269, PH02Gene44277, PH02Gene44278, PH02Gene44361, PH02Gene44362, PH02Gene44469, PH02Gene44494, PH02Gene44512, PH02Gene44513, PH02Gene44520, PH02Gene44616,
PH02Gene44640, PH02Gene44651, PH02Gene44725, PH02Gene44767, PH02Gene44792, PH02Gene44801, PH02Gene44839, PH02Gene44840, PH02Gene44867, PH02Gene44868, PH02Gene44883, PH02Gene44929, PH02Gene45033, PH02Gene45043, PH02Gene45051, PH02Gene45057, PH02Gene45060, PH02Gene45070, PH02Gene45071, PH02Gene45098, PH02Gene45104, PH02Gene45135, PH02Gene45155, PH02Gene45168, PH02Gene45209,
PH02Gene45218, PH02Gene45291, PH02Gene45454, PH02Gene45455, PH02Gene45469, PH02Gene45559, PH02Gene45560, PH02Gene45561, PH02Gene45562, PH02Gene45614, PH02Gene45629, PH02Gene45794, PH02Gene45799, PH02Gene45807, PH02Gene45827, PH02Gene45837, PH02Gene45864, PH02Gene45882, PH02Gene45975, PH02Gene46018, PH02Gene46030, PH02Gene46031, PH02Gene46061, PH02Gene46084, PH02Gene46087,
PH02Gene46124, PH02Gene46126, PH02Gene46137, PH02Gene46153, PH02Gene46154, PH02Gene46194, PH02Gene46202, PH02Gene46206, PH02Gene46207, PH02Gene46221, PH02Gene46240, PH02Gene46264, PH02Gene46289, PH02Gene46335, PH02Gene46461, PH02Gene46527, PH02Gene46538, PH02Gene46591, PH02Gene46636, PH02Gene46639, PH02Gene46802, PH02Gene46833, PH02Gene46844, PH02Gene46922, PH02Gene46923,
PH02Gene46945, PH02Gene46957, PH02Gene47011, PH02Gene47012, PH02Gene47052, PH02Gene47079, PH02Gene47081, PH02Gene47096, PH02Gene47111, PH02Gene47287, PH02Gene47332, PH02Gene47362, PH02Gene47367, PH02Gene47537, PH02Gene47542, PH02Gene47543, PH02Gene47565, PH02Gene47571, PH02Gene47622, PH02Gene47674, PH02Gene47828, PH02Gene47932, PH02Gene47933, PH02Gene47968, PH02Gene47981,
PH02Gene48016, PH02Gene48017, PH02Gene48018, PH02Gene48054, PH02Gene48131, PH02Gene48134, PH02Gene48137, PH02Gene48165, PH02Gene48166, PH02Gene48167, PH02Gene48196, PH02Gene48217, PH02Gene48225, PH02Gene48226, PH02Gene48256, PH02Gene48258, PH02Gene48259, PH02Gene48266, PH02Gene48267, PH02Gene48280, PH02Gene48287, PH02Gene48289, PH02Gene48315, PH02Gene48316, PH02Gene48329,
PH02Gene48335, PH02Gene48339, PH02Gene48351, PH02Gene48362, PH02Gene48429, PH02Gene48455, PH02Gene48512, PH02Gene48514, PH02Gene48515, PH02Gene48516, PH02Gene48532, PH02Gene48547, PH02Gene48578, PH02Gene48580, PH02Gene48601, PH02Gene48633, PH02Gene48677, PH02Gene48678, PH02Gene48690, PH02Gene48723, PH02Gene48806, PH02Gene48823, PH02Gene48854, PH02Gene48856, PH02Gene48884,
PH02Gene48948, PH02Gene48952, PH02Gene49007, PH02Gene49028, PH02Gene49041, PH02Gene49048, PH02Gene49122, PH02Gene49141, PH02Gene49279, PH02Gene49307, PH02Gene49380, PH02Gene49383, PH02Gene49410, PH02Gene49421, PH02Gene49423, PH02Gene49490, PH02Gene49491, PH02Gene49516, PH02Gene49588, PH02Gene49591, PH02Gene49639, PH02Gene49677, PH02Gene49688, PH02Gene49710, PH02Gene49806,
PH02Gene49819, PH02Gene49851, PH02Gene49854, PH02Gene49875, PH02Gene49911, PH02Gene49930, PH02Gene49945, PH02Gene49963, PH02Gene50012, PH02Gene50017, PH02Gene50022, PH02Gene50080, PH02Gene50084, PH02Gene50092, PH02Gene50113, PH02Gene50133, PH02Gene50146, PH02Gene50149, PH02Gene50187, PH02Gene50198, PH02Gene50210, PH02Gene50219, PH02Gene50245, PH02Gene50280, PH02Gene50335,
PH02Gene50350, PH02Gene50391, PH02Gene50397, PH02Gene50419, PH02Gene50461, PH02Gene50477, PH02Gene50478, PH02Gene50481, PH02Gene50526, PH02Gene50580, PH02Gene50591, PH02Gene50595, PH02Gene50627, PH02Gene50647, PH02Gene50683, PH02Gene50684, PH02Gene50711, PH02Gene50728, PH02Gene50742, PH02Gene50783, PH02Gene50788, PH02Gene50864, PH02Gene50869, PH02Gene50873, PH02Gene50896,
PH02Gene50922, PH02Gene50942, PH02Gene50953, PH02Gene50966, PH02Gene51087, PH02Gene51105, PH02Gene51222, PH02Gene51239, PH02Gene51257, PH02Gene51258, PH02Gene51263, PH02Gene51272, PH02Gene51279, PH02Gene51287, PH02Gene51301, PH02Gene51313, PH02Gene51338, PH02Gene51354, PH02Gene51355, PH02Gene51359, PH02Gene51389, PH02Gene51393, PH02Gene51447

Enzyme classification > EC_3 hydrolases (432):
PH02Gene09700, PH02Gene39166, PH02Gene46414, PH02Gene18118, PH02Gene11263, PH02Gene04686, PH02Gene40717, PH02Gene43901, PH02Gene29981, PH02Gene29807, PH02Gene06349, PH02Gene03303, PH02Gene08593, PH02Gene34481, PH02Gene07148, PH02Gene08861, PH02Gene47401, PH02Gene34320, PH02Gene48350, PH02Gene37992, PH02Gene08702, PH02Gene47395, PH02Gene50451, PH02Gene03302, PH02Gene46816,
PH02Gene49417, PH02Gene28814, PH02Gene14099, PH02Gene32378, PH02Gene22942, PH02Gene46994, PH02Gene10901, PH02Gene32779, PH02Gene49360, PH02Gene04602, PH02Gene10265, PH02Gene41682, PH02Gene32455, PH02Gene21454, PH02Gene49413, PH02Gene24022, PH02Gene04415, PH02Gene32307, PH02Gene11736, PH02Gene03443, PH02Gene27759, PH02Gene35923, PH02Gene19284, PH02Gene33319, PH02Gene20659,
PH02Gene50637, PH02Gene28493, PH02Gene15544, PH02Gene21194, PH02Gene36413, PH02Gene22838, PH02Gene49858, PH02Gene28983, PH02Gene09334, PH02Gene46965, PH02Gene13356, PH02Gene00522, PH02Gene11294, PH02Gene48882, PH02Gene11554, PH02Gene23433, PH02Gene17548, PH02Gene41090, PH02Gene08660, PH02Gene14320, PH02Gene45624, PH02Gene40709, PH02Gene42489, PH02Gene27762, PH02Gene14101,
PH02Gene12961, PH02Gene22653, PH02Gene14488, PH02Gene49193, PH02Gene10262, PH02Gene30830, PH02Gene40396, PH02Gene11879, PH02Gene26820, PH02Gene00643, PH02Gene35425, PH02Gene20219, PH02Gene11264, PH02Gene14642, PH02Gene29886, PH02Gene36613, PH02Gene11094, PH02Gene26437, PH02Gene04615, PH02Gene02895, PH02Gene43747, PH02Gene18658, PH02Gene47397, PH02Gene36488, PH02Gene05997,
PH02Gene40867, PH02Gene05134, PH02Gene39397, PH02Gene49359, PH02Gene30708, PH02Gene47638, PH02Gene47637, PH02Gene47406, PH02Gene04495, PH02Gene03866, PH02Gene42434, PH02Gene30485, PH02Gene23969, PH02Gene01980, PH02Gene06678, PH02Gene32387, PH02Gene14468, PH02Gene19996, PH02Gene26822, PH02Gene08695, PH02Gene34650, PH02Gene05627, PH02Gene41016, PH02Gene20220, PH02Gene08192,
PH02Gene47798, PH02Gene41358, PH02Gene44962, PH02Gene07146, PH02Gene06446, PH02Gene20271, PH02Gene31268, PH02Gene08011, PH02Gene36129, PH02Gene29495, PH02Gene31700, PH02Gene20438, PH02Gene42319, PH02Gene19735, PH02Gene04687, PH02Gene49597, PH02Gene18153, PH02Gene25994, PH02Gene09560, PH02Gene07674, PH02Gene15482, PH02Gene25674, PH02Gene36602, PH02Gene17306, PH02Gene42418,
PH02Gene14184, PH02Gene25604, PH02Gene37174, PH02Gene35409, PH02Gene03301, PH02Gene36128, PH02Gene36933, PH02Gene16834, PH02Gene08052, PH02Gene13941, PH02Gene12981, PH02Gene51349, PH02Gene14345, PH02Gene29890, PH02Gene06874, PH02Gene49511, PH02Gene07041, PH02Gene24278, PH02Gene08701, PH02Gene23086, PH02Gene10438, PH02Gene00186, PH02Gene09081, PH02Gene19579, PH02Gene19972,
PH02Gene20950, PH02Gene03053, PH02Gene45414, PH02Gene42168, PH02Gene11630, PH02Gene42129, PH02Gene17993, PH02Gene10321, PH02Gene16339, PH02Gene44035, PH02Gene29980, PH02Gene27331, PH02Gene32273, PH02Gene47398, PH02Gene23770, PH02Gene46351, PH02Gene48619, PH02Gene26863, PH02Gene42888, PH02Gene20050, PH02Gene33355, PH02Gene16854, PH02Gene41294, PH02Gene19626, PH02Gene45261,
PH02Gene40715, PH02Gene45778, PH02Gene14137, PH02Gene29205, PH02Gene12728, PH02Gene35909, PH02Gene19419, PH02Gene21367, PH02Gene16622, PH02Gene41938, PH02Gene49379, PH02Gene44825, PH02Gene15916, PH02Gene30484, PH02Gene33143, PH02Gene02358, PH02Gene47353, PH02Gene49144, PH02Gene08635, PH02Gene33320, PH02Gene29885, PH02Gene39164, PH02Gene41424, PH02Gene18594, PH02Gene26207,
PH02Gene36374, PH02Gene12866, PH02Gene41143, PH02Gene15632, PH02Gene17976, PH02Gene40714, PH02Gene40112, PH02Gene14350, PH02Gene12085, PH02Gene31476, PH02Gene39756, PH02Gene16919, PH02Gene36326, PH02Gene29381, PH02Gene03446, PH02Gene02353, PH02Gene18301, PH02Gene35008, PH02Gene19810, PH02Gene31577, PH02Gene21801, PH02Gene04614, PH02Gene00883, PH02Gene16096, PH02Gene39738,
PH02Gene15878, PH02Gene12455, PH02Gene07202, PH02Gene13020, PH02Gene38601, PH02Gene29894, PH02Gene26711, PH02Gene49853, PH02Gene46309, PH02Gene42476, PH02Gene42692, PH02Gene29884, PH02Gene21427, PH02Gene13599, PH02Gene09559, PH02Gene32726, PH02Gene44508, PH02Gene27553, PH02Gene35999, PH02Gene46336, PH02Gene44234, PH02Gene22453, PH02Gene49135, PH02Gene00872, PH02Gene29882,
PH02Gene37469, PH02Gene26051, PH02Gene04884, PH02Gene40581, PH02Gene46665, PH02Gene19522, PH02Gene14100, PH02Gene17577, PH02Gene34748, PH02Gene41423, PH02Gene04688, PH02Gene41810, PH02Gene47394, PH02Gene30353, PH02Gene18659, PH02Gene00284, PH02Gene44231, PH02Gene05690, PH02Gene51009, PH02Gene42477, PH02Gene00393, PH02Gene41017, PH02Gene37593, PH02Gene22454, PH02Gene12946,
PH02Gene42810, PH02Gene42475, PH02Gene14774, PH02Gene40708, PH02Gene35910, PH02Gene47400, PH02Gene06422, PH02Gene36992, PH02Gene50578, PH02Gene46127, PH02Gene36141, PH02Gene26585, PH02Gene07736, PH02Gene12817, PH02Gene21710, PH02Gene18275, PH02Gene49138, PH02Gene34595, PH02Gene29889, PH02Gene50719, PH02Gene47392, PH02Gene08706, PH02Gene13163, PH02Gene25142, PH02Gene13034,
PH02Gene16855, PH02Gene28586, PH02Gene11265, PH02Gene36375, PH02Gene20154, PH02Gene27107, PH02Gene12796, PH02Gene09435, PH02Gene21838, PH02Gene15175, PH02Gene22803, PH02Gene31076, PH02Gene14226, PH02Gene36903, PH02Gene15877, PH02Gene06189, PH02Gene21529, PH02Gene17173, PH02Gene00389, PH02Gene00530, PH02Gene30875, PH02Gene42320, PH02Gene42001, PH02Gene21111, PH02Gene39168,
PH02Gene28400, PH02Gene17658, PH02Gene33045, PH02Gene16937, PH02Gene40707, PH02Gene22101, PH02Gene20456, PH02Gene07361, PH02Gene45448, PH02Gene12021, PH02Gene46334, PH02Gene21109, PH02Gene33651, PH02Gene06705, PH02Gene33065, PH02Gene42889, PH02Gene44151, PH02Gene36763, PH02Gene33552, PH02Gene32921, PH02Gene25190, PH02Gene46787, PH02Gene38457, PH02Gene08658, PH02Gene42703,
PH02Gene17813, PH02Gene04491, PH02Gene37392, PH02Gene25605, PH02Gene46310, PH02Gene00459, PH02Gene18987, PH02Gene36476, PH02Gene11497, PH02Gene14833, PH02Gene21110, PH02Gene19580, PH02Gene02493, PH02Gene49343, PH02Gene00806, PH02Gene32362, PH02Gene19378, PH02Gene09960, PH02Gene30420, PH02Gene27326, PH02Gene08720, PH02Gene31815, PH02Gene39815, PH02Gene16863, PH02Gene04611,
PH02Gene25103, PH02Gene07112, PH02Gene00460, PH02Gene47396, PH02Gene12809, PH02Gene05389, PH02Gene47402, PH02Gene20561, PH02Gene03744, PH02Gene23146, PH02Gene36437, PH02Gene26861, PH02Gene10442, PH02Gene29141, PH02Gene22523, PH02Gene40335, PH02Gene37890, PH02Gene12833, PH02Gene41250, PH02Gene09014, PH02Gene31045, PH02Gene08824, PH02Gene12864, PH02Gene41021, PH02Gene11988,
PH02Gene29887, PH02Gene43416, PH02Gene12663, PH02Gene12495, PH02Gene34861, PH02Gene23687, PH02Gene21585

Enzyme classification > EC_4 lyases (75):
PH02Gene09409 PH02Gene06053 PH02Gene13004 PH02Gene19232 PH02Gene06353 PH02Gene45492 PH02Gene15573 PH02Gene09152 PH02Gene42539 PH02Gene44985 PH02Gene38784 PH02Gene38961 PH02Gene13869 PH02Gene09408 PH02Gene21891 PH02Gene39309 PH02Gene19194 PH02Gene40630 PH02Gene48651 PH02Gene23974 PH02Gene35212 PH02Gene13031 PH02Gene28490 PH02Gene34899 PH02Gene40307
PH02Gene16633 PH02Gene50979 PH02Gene39307 PH02Gene14096 PH02Gene30718 PH02Gene45491 PH02Gene27636 PH02Gene39799 PH02Gene50615 PH02Gene30905 PH02Gene07850 PH02Gene38587 PH02Gene00055 PH02Gene16503 PH02Gene46821 PH02Gene14126 PH02Gene03002 PH02Gene03312 PH02Gene21893 PH02Gene38531 PH02Gene03380 PH02Gene03469 PH02Gene30716 PH02Gene03001 PH02Gene39859
PH02Gene17195 PH02Gene06558 PH02Gene12843 PH02Gene17194 PH02Gene15748 PH02Gene32040 PH02Gene38505 PH02Gene09127 PH02Gene09153 PH02Gene50073 PH02Gene03379 PH02Gene09859 PH02Gene17925 PH02Gene01939 PH02Gene40091 PH02Gene39863 PH02Gene04632 PH02Gene40095 PH02Gene45753 PH02Gene14472 PH02Gene05996 PH02Gene40258 PH02Gene48180 PH02Gene28492 PH02Gene51232

Enzyme classification > EC_5 isomerases (40):
- PH02Gene01719
- PH02Gene02457
- PH02Gene03713
- PH02Gene03719
- PH02Gene04463
- PH02Gene04989
- PH02Gene05552
- PH02Gene05553
- PH02Gene06627
- PH02Gene10386
- PH02Gene12391
- PH02Gene13046
- PH02Gene13828
- PH02Gene15658
- PH02Gene15659
- PH02Gene15666
- PH02Gene15851
- PH02Gene17634
- PH02Gene19297
- PH02Gene19665
- PH02Gene20393
- PH02Gene21788
- PH02Gene21907
- PH02Gene23147
- PH02Gene27296
- PH02Gene28968
- PH02Gene29841
- PH02Gene31057
- PH02Gene33992
- PH02Gene34334
- PH02Gene35149
- PH02Gene35566
- PH02Gene37176
- PH02Gene40638
- PH02Gene43065
- PH02Gene43550
- PH02Gene45607
- PH02Gene47348
- PH02Gene47376
- PH02Gene50424

Enzyme classification > EC_6 ligases (31):
PH02Gene14518, PH02Gene50495, PH02Gene50744, PH02Gene36453, PH02Gene39954, PH02Gene22280, PH02Gene46217, PH02Gene17217, PH02Gene40327, PH02Gene38851, PH02Gene40320, PH02Gene51455, PH02Gene42746, PH02Gene31292, PH02Gene40328, PH02Gene26914, PH02Gene36148, PH02Gene06395, PH02Gene09906, PH02Gene17997, PH02Gene09227, PH02Gene31180, PH02Gene25211, PH02Gene43785, PH02Gene05133,
PH02Gene41342, PH02Gene51339, PH02Gene18457, PH02Gene38663, PH02Gene04338, PH02Gene36709
